Hyaluronan biosynthesis in Spermophilus dauricus

Class: Glycan biosynthesis. Proteins placed by automatic annotation (unreviewed entries).

Member: hyaluronan synthase (EC 2.4.1.212). Genes: ENSSDAG00000020790.1 (A0A8C9QG42)
  N-acetyl-beta-D-glucosaminyl-(1->4)-[hyaluronan](n) + UDP-alpha-D-glucuronate = [hyaluronan](n+1) + UDP + H(+) [RHEA:12528]
  [hyaluronan](n) + UDP-N-acetyl-alpha-D-glucosamine = N-acetyl-beta-D-glucosaminyl-(1->4)-[hyaluronan](n) + UDP + H(+) [RHEA:20465]
